3-deoxy-D-manno-octulosonate biosynthesis in Paraburkholderia silviterrae

Class: Carbohydrate biosynthesis. Proteins placed by automatic annotation (unreviewed entries).

Sub-pathway: 3-deoxy-D-manno-octulosonate from D-ribulose 5-phosphate
Step 2 of 3: 3-deoxy-8-phosphooctulonate synthase (EC 2.5.1.55). Genes: kdsA (EYW47_13130, A0A4R5MAD8)
  D-arabinose 5-phosphate + phosphoenolpyruvate + H2O = 3-deoxy-alpha-D-manno-2-octulosonate-8-phosphate + phosphate [RHEA:14053]
